MapMan bin: Protein homeostasis > autophagy > phagophore expansion > membrane shuttling > ATG9-2-18 membrane-recruiting complex
Species: Sorghum bicolor
Database: MapMan bin assignment (PLAZA 5.0)
Identifier: 19.3.3.5.1
Parent bin: Protein homeostasis > autophagy > phagophore expansion > membrane shuttling
Child terms with annotated genes: Protein homeostasis > autophagy > phagophore expansion > membrane shuttling > ATG9-2-18 membrane-recruiting complex > component ATG9 (2); Protein homeostasis > autophagy > phagophore expansion > membrane shuttling > ATG9-2-18 membrane-recruiting complex > component ATG2 (1); Protein homeostasis > autophagy > phagophore expansion > membrane shuttling > ATG9-2-18 membrane-recruiting complex > component ATG18 (7)

Protein homeostasis > autophagy > phagophore expansion > membrane shuttling > ATG9-2-18 membrane-recruiting complex > component ATG9 (2):
- LOC8054341 (autophagy-related protein 9)
- LOC8065150 (autophagy-related protein 9)

Protein homeostasis > autophagy > phagophore expansion > membrane shuttling > ATG9-2-18 membrane-recruiting complex > component ATG2 (1):
LOC8065783

Protein homeostasis > autophagy > phagophore expansion > membrane shuttling > ATG9-2-18 membrane-recruiting complex > component ATG18 (7):
LOC8056558, LOC8082730, LOC8080938, LOC8063624, LOC8076936, LOC8078525, LOC8082375
